Glycolysis in Halothece sp. PCC 7418

Genome GCF_000317635.1 (Cyanobacteriota); 12 of 18 orthologous groups present.

- Glk, Glucokinase (COG0837; EC 2.7.1.2): PCC7418_RS02505 (WP_015224601.1, 338 aa)
- Pgi, Glucose-6-phosphate isomerase (COG0166; EC 5.3.1.9): PCC7418_RS17655 (WP_015227550.1, 527 aa)
- PfkA, 6-phosphofructokinase, ATP- or PPi-dependent (COG0205; EC 2.7.1.11;EC 2.7.1.90): PCC7418_RS02845 (WP_015224670.1, 356 aa)
- RbsK, 6-phosphofructokinase, ribokinase family (COG0524; EC 2.7.1.11): PCC7418_RS01985 (WP_015224503.1, 328 aa), PCC7418_RS04130 (WP_015224920.1, 318 aa), PCC7418_RS11835 (WP_315862108.1, 345 aa), PCC7418_RS13495 (WP_015226741.1, 288 aa)
- Fba, Fructose bisphosphate aldolase, class II (COG0191; EC 4.1.2.13): PCC7418_RS14055 (WP_015226851.1, 359 aa)
- Fba1, Fructose bisphosphate aldolase, class I (COG3588; EC 4.1.2.13): PCC7418_RS14050 (WP_015226850.1, 347 aa)
- TpiA, Triosephosphate isomerase (COG0149; EC 5.3.1.1): PCC7418_RS01605 (WP_071880218.1, 243 aa)
- GapA, Glyceraldehyde-3-phosphate dehydrogenase (COG0057; EC 1.2.1.12): PCC7418_RS03615 (WP_015224818.1, 338 aa), PCC7418_RS12275 (WP_015226511.1, 330 aa)
- Pgk, 3-phosphoglycerate kinase (COG0126; EC 2.7.2.3): PCC7418_RS02290 (WP_015224558.1, 401 aa)
- GpmI, Phosphoglycerate mutase, BPG-independent (COG0696; EC 5.4.2.12): PCC7418_RS15630 (WP_015227156.1, 532 aa)
- Eno, Enolase (COG0148; EC 4.2.1.11): PCC7418_RS14655 (WP_015226969.1, 431 aa)
- PykF, Pyruvate kinase (COG0469; EC 2.7.1.40): PCC7418_RS07390 (WP_015225554.1, 474 aa), PCC7418_RS15930 (WP_015227217.1, 601 aa)
Not found in this genome: Hxk (COG5026), OxdD (COG2140), Pfk2 (COG4809), FbaB (COG1830), GpmA (COG0588), ApgM (COG3635)
